abscisic acid biosynthesis

Organism: Cicer arietinum ICC4958
Source: Carietinum_icc4958Cyc enzyme list, placed on PMN pathways by enzyme name (computationally predicted pathway/genome database)

Reaction steps:
1. violaxanthin => trans-neoxanthin (EC 5.3.99.9; RXN1F-155)
   enzyme: neoxanthin synthase, encoded by Ca_05801
2. trans-neoxanthin => 9'-cis-neoxanthin (EC 5.2.1; RXN-8074)
   no enzyme is linked to this step in the database
3. 9'-cis-neoxanthin + dioxygen => 2-cis,4-trans-xanthoxin + (3S,5R,6R)-3,5-dihydroxy-6,7-didehydro-5,6-dihydro-12'-apo-β-caroten-12'-al (EC 1.13.11.51; RXN-698)
   enzyme: 9-cis-epoxycarotenoid dioxygenase, encoded by Ca_23489, Ca_23490, Ca_14620, Ca_01694, Ca_16125
4. 2-cis,4-trans-xanthoxin + NAD+ => (+)-cis-abscisic aldehyde + NADH + H+ (EC 1.1.1.288; 1.1.1.288-RXN)
   enzyme: xanthoxin dehydrogenase, encoded by Ca_06729, Ca_24875, Ca_26269
5. (+)-cis-abscisic aldehyde + H2O + dioxygen => H+ + 2-cis-abscisate + hydrogen peroxide (EC 1.2.3.14; 1.2.3.14-RXN)
   no enzyme is linked to this step in the database

Genes (9): Ca_05801, Ca_23489, Ca_23490, Ca_14620, Ca_01694, Ca_16125, Ca_06729, Ca_24875, Ca_26269

Identifier: PWY-695
Synonyms: ABA synthesis
Pathway class: Abscisic Acid Biosynthesis
Linked pathways: 2-cis-abscisate -> abscisic acid degradation to phaseic acid -> abscisic acid degradation by glucosylation
Expected taxonomic range: Embryophyta
Evidence in the reference record: experimental
References: PMID 15862093, 12692318

Summary (from the reference record of this pathway):
Abscisic acid was initially thought to induce abscission of leaves. Now, however, abscission is known to be regulated by ethylene. Accumulation of ABA during seed development has been associated with maturation of the seed, development of desiccation tolerance and suppression of vivipary. Rapid increases of ABA has also been linked to water stress-induced closure of stomata. (Buchanan et al, Biochemistry and Molecular Biology of Plants).
